# Haloferax alexandrinus BNX82

Carbohydrate-active enzymes of this genome, by CAZy family (locus or protein name [GenBank protein]).
Taxonomy ID: 114529
Lineage: cellular organisms; Archaea; Methanobacteriati; Methanobacteriota; Stenosarchaea group; Halobacteria; Halobacteriales; Haloferacaceae; Haloferax
Glycoside Hydrolases (GH) in 7 proteins; GlycosylTransferases (GT) in 19 proteins; Carbohydrate Esterases (CE) in 2 proteins

GH3
  HBNXHx_2155 (BglX) [WEL30255.1]
  HBNXHx_2156 (Bglx2) [WEL30256.1]
GH13
  HBNXHx_0533 (AmyA) [WEL28658.1]
  HBNXHx_1679 (Amya2) [WEL29791.1]
GH15
  HBNXHx_0532 (Sga1) [WEL28657.1]
GH15+GH15
  HBNXHx_1680 (Sga1-2) [WEL29792.1]
GH77
  HBNXHx_1652 (MalQ) [WEL29765.1]
GT2
  HBNXHx_1493 (AglI) [WEL29607.1]
  HBNXHx_0681 [WEL28804.1]
  HBNXHx_1494 (AglG) [WEL29608.1]
  HBNXHx_1486 (AglJ) [WEL29600.1]
  HBNXHx_2123 [WEL30223.1]
  HBNXHx_1489 (AglE) [WEL29603.1]
  HBNXHx_1581 [WEL29695.1]
  HBNXHx_0774 (AglD) [WEL28896.1]
  HBNXHx_0750 [WEL28872.1]
GT4
  HBNXHx_1322 (GlgM) [WEL29437.1]
  HBNXHx_2112 (Agll2) (fragment) [WEL30212.1]
  HBNXHx_2128 [WEL30228.1]
  HBNXHx_1139 (BgsB) [WEL29255.1]
  HBNXHx_1257 (RfaG) [WEL29372.1]
  HBNXHx_0802 (AglL) [WEL28924.1]
  HBNXHx_1138 (BgsA) [WEL29254.1]
GT66
  HBNXHx_1495 (AglB) [WEL29609.1]
GT75
  HBNXHx_1673 [WEL29785.1]
GT81
  HBNXHx_0735 (GpgS) [WEL28857.1]
CE8
  HBNXHx_1898 [WEL30000.1]
CE12
  HBNXHx_0489 (TesA) [WEL28617.1]